Organism: Lactuca sativa
Source: MapMan bin assignment (PLAZA 5.0)

Component (7):
Lsat_1_v5_gn_1_64201, Lsat_1_v5_gn_2_100120, Lsat_1_v5_gn_6_39960, Lsat_1_v5_gn_6_45780, Lsat_1_v5_gn_6_80301, Lsat_1_v5_gn_8_29480, Lsat_1_v5_gn_8_31621

Component (4):
Lsat_1_v5_gn_1_123601, Lsat_1_v5_gn_2_121941, Lsat_1_v5_gn_4_23420, Lsat_1_v5_gn_7_69840

MapMan bin: Vesicle trafficking > post-Golgi trafficking > vesicle tethering > RAB5-RAB7-dependent pathway > MON1-CCZ1 RAB7 nucleotide exchange factor complex
Identifier: 22.3.4.5.5
Parent bin: Vesicle trafficking > post-Golgi trafficking > vesicle tethering > RAB5-RAB7-dependent pathway
Child terms with annotated genes: Vesicle trafficking > post-Golgi trafficking > vesicle tethering > RAB5-RAB7-dependent pathway > MON1-CCZ1 RAB7 nucleotide exchange factor complex > component MON1/SAND (7); Vesicle trafficking > post-Golgi trafficking > vesicle tethering > RAB5-RAB7-dependent pathway > MON1-CCZ1 RAB7 nucleotide exchange factor complex > component CCZ1 (4)
